Organism: Populus alba x Populus glandulosa

Receptors in cell-cell communication lists:
1. Pag.A15G001250.1.v3.1: listed by PlantPhoneDB; from orthologs
2. Pag.A18G000846.1.v3.1: listed by PlantPhoneDB; from orthologs
3. Pag.B15G001257.1.v3.1: listed by PlantPhoneDB; from orthologs

Ligand: Pag.B17G001195.7.v3.1